# Nitrogen metabolism - Mycobacterium simiae
KEGG pathway msim00910
Organism: Mycobacterium simiae (Prokaryotes > Bacteria > Actinomycetota > Mycobacterium)
Derived from the reference map by orthology, which does not show that the pathway is active here.
Class: Metabolism > Energy metabolism

[Reactions]
Nitrite => Ammonia. Ammonia + 3 NAD+ + 2 H2O <=> Nitrite + 3 NADH + 3 H+ (R00787, EC 1.7.1.15). Catalysed by nitrite reductase (NADH) large subunit: nirB (MSIM_20120); nitrite reductase (NADH) small subunit: nirD (MSIM_20110).
Ammonia => L-Glutamine. ATP + L-Glutamate + Ammonia <=> ADP + Orthophosphate + L-Glutamine (R00253, EC 6.3.1.2). Catalysed by glutamine synthetase: glnT (MSIM_28420), glnA2 (MSIM_45490), glnA1 (MSIM_45600), glnA3 (MSIM_51050), MSIM_51550, glnN (MSIM_53180).
L-Glutamate <=> Ammonia. L-Glutamate + NAD+ + H2O <=> 2-Oxoglutarate + Ammonia + NADH + H+ (R00243, EC 1.4.1.2). Catalysed by glutamate dehydrogenase: gdh (MSIM_41520).
L-Glutamate <=> Ammonia. L-Glutamate + NADP+ + H2O <=> 2-Oxoglutarate + Ammonia + NADPH + H+ (R00248, EC 1.4.1.13). Catalysed by glutamate synthase (NADPH) large chain: gltB (MSIM_25450); glutamate synthase (NADPH) small chain: gltD (MSIM_25460).
L-Glutamine => L-Glutamate. 2 L-Glutamate + NADP+ <=> L-Glutamine + 2-Oxoglutarate + NADPH + H+ (R00114, EC 1.4.1.13). Catalysed by glutamate synthase (NADPH) large chain: gltB; glutamate synthase (NADPH) small chain: gltD.
CO2 => HCO3-. HCO3- + H+ <=> CO2 + H2O (R10092, EC 4.2.1.1). Catalysed by carbonic anhydrase: MSIM_02650, MSIM_13480, MSIM_28800, MSIM_39410.
HCO3- + Cyanate => Carbamate. Cyanate + H+ + HCO3- <=> CO2 + Carbamate (R03546, EC 4.2.1.104). Catalysed by cyanate lyase: cynS (MSIM_16620).
2-Nitropropane => Nitrite. Ethylnitronate + Oxygen + Reduced FMN <=> Acetaldehyde + Nitrite + FMN + H2O (R00025, EC 1.13.12.16). Catalysed by nitronate monooxygenase: MSIM_04230, MSIM_05870, MSIM_12850, MSIM_50570, MSIM_52790.
Formamide => Ammonia + Formate. Formamide + H2O <=> Formate + Ammonia (R00524, EC 3.5.1.49). Catalysed by formamidase: MSIM_09890.
Nitrile => Ammonia. Nitrile + 2 H2O <=> Carboxylate + Ammonia (R00540, EC 3.5.5.1). Catalysed by nitrilase: MSIM_20980.

[Other genes on the map]
narK3_1 (MSIM_20060): MFS transporter [K02575]
narK3_2 (MSIM_20070): MFS transporter [K02575]
narK3_3 (MSIM_20940): MFS transporter [K02575]
